Glyoxylate and dicarboxylate metabolism in Fulvimarina pelagi HTCC2506
Subsystem of AGORA2 Fulvimarina pelagi HTCC2506, a genome-scale metabolic model of Fulvimarina pelagi HTCC2506, version 2.01. It holds 19 reactions and 17 genes.

1. (R)-3-Hydroxybutanoyl-CoA:NADP+ oxidoreductase
   (R)-3-hydroxybutanoyl-CoA(4-) + NADP+ <-> Acetoacetyl-CoA + H+ + NADPH  (cytosol)
   Genes: FP2506_RS03590

2. Formate Dehydrogenase, EC 1.2.1.2
   Formate + NAD+ -> CO2 + NADH  (cytosol)
   Genes: FP2506_RS12080 or FP2506_RS07065 or FP2506_RS08710

3. Glyoxylate synthase, reversible, EC 2.3.3.9
   CoA + H+ + L-malate <-> Acetyl-CoA + glyoxylate + H2O  (cytosol)
   Genes: FP2506_RS16500

4. (3S)-3-Carboxy-3-hydroxypropanoyl-CoA glyoxylate-lyase
   Malyl-CoA (iSO783) <-> Acetyl-CoA + glyoxylate + H+  (cytosol)
   Genes: FP2506_RS00325

5. Glycolate dehydrogenase (NAD), EC 1.1.1.26
   glyoxylate + H+ + NADH -> glycolate + NAD+  (cytosol)
   Genes: (FP2506_RS00310 or FP2506_RS02180) and FP2506_RS02180

6. Glycolate oxidase, EC 1.1.3.15
   glycolate + O2 -> glyoxylate + Hydrogen peroxide  (cytosol)
   Genes: FP2506_RS13515 and unknown gene

7. Glycolate Dehydrogenase (NADP), EC 1.1.1.79
   glyoxylate + H+ + NADPH -> glycolate + NADP+  (cytosol)
   Genes: (FP2506_RS02180 or FP2506_RS00310) and FP2506_RS02180

8. Glycolate oxidase, EC 1.1.3.15
   glycolate + Ubiquinone-8 -> glyoxylate + Ubiquinol-8  (cytosol)
   Genes: FP2506_RS13515 and FP2506_RS13505 and FP2506_RS13500

9. Glycolate oxidase, EC 1.1.3.15
   glycolate + Menaquinone 8 -> glyoxylate + Menaquinol 8  (cytosol)
   Genes: FP2506_RS13500 and FP2506_RS13505 and FP2506_RS13515

10. Glycolate oxidase, EC 1.1.3.15
   2-Demethylmenaquinone 8 + glycolate -> 2-Demethylmenaquinol 8 + glyoxylate  (cytosol)
   Genes: FP2506_RS13500 and FP2506_RS13505 and FP2506_RS13515

11. hydroxypyruvate isomerase, EC 5.3.1.22
   3-hydroxypyruvate <-> 2-Hydroxy-3-oxopropanoate  (cytosol)
   Genes: FP2506_RS11095

12. tartronate semialdehyde reductase irreversible
   2-Hydroxy-3-oxopropanoate + H+ + NADH -> D-glycerate + NAD+  (cytosol)
   Genes: FP2506_RS12490

13. (R,R)-tartrate carboxy-lyase (D-glycerate-forming), EC 4.1.1.73
   H+ + L-tartrate <-> CO2 + D-glycerate  (cytosol)
   Genes: FP2506_RS13050 and FP2506_RS13050

14. tartronate semialdehyde reductase, NADP, EC 1.1.1.60
   2-Hydroxy-3-oxopropanoate + H+ + NADPH <-> D-glycerate + NADP+  (cytosol)
   Genes: FP2506_RS12490

15. Ketohexokinase (D-Xylulose), EC 2.7.1.5
   ATP + D-xylulose -> ADP + H+ + D-Xylulose 1-phosphate  (cytosol)

16. D-Fructose 1-Phosphate D-Glyceraldehyde-3-Phosphate-Lyase, EC 4.1.2.19
   D-Xylulose 1-phosphate <-> Dihydroxyacetone phosphate + glycolaldehyde  (cytosol)

17. Phosphoglycolate Phosphatase, EC 3.1.3.18
   2-phosphonatoglycolate(3-) + H2O -> glycolate + phosphate  (cytosol)
   Genes: FP2506_RS08030 or FP2506_RS02765 or FP2506_RS01655

18. tartrate dehydrogenase, EC 1.1.1.93
   NAD+ + L-tartrate <-> H+ + NADH + Oxaloglycolate  (cytosol)
   Genes: FP2506_RS13050 and FP2506_RS13050

19. meso-Tartaric acid:NAD+ oxidoreductase, EC 1.1.1.93
   NAD+ + meso-Tartrate <-> H+ + NADH + Oxaloglycolate  (cytosol)
   Genes: FP2506_RS13050 and FP2506_RS13050

Genes: FP2506_RS03590, FP2506_RS12080, FP2506_RS07065, FP2506_RS08710, FP2506_RS16500, FP2506_RS00310, FP2506_RS02180, FP2506_RS13515, FP2506_RS13505, FP2506_RS13500, FP2506_RS11095, FP2506_RS00325, FP2506_RS08030, FP2506_RS02765, FP2506_RS01655, FP2506_RS13050, FP2506_RS12490